Pathway: Histidine metabolism - Pogonomyrmex barbatus (red harvester ant)
KEGG pathway pbar00340
Organism: Pogonomyrmex barbatus (red harvester ant) (Eukaryotes > Animals > Insects > Hymenoptera)
The steps and any description are KEGG's general ones. This genome's genes are matched to them by orthology.
Class: Metabolism > Amino acid metabolism

Reactions:
- Imidazole-4-acetaldehyde => Imidazole-4-acetate. Imidazole-4-acetaldehyde + NAD+ + H2O <=> Imidazole-4-acetate + NADH + H+ (R04065, EC 1.2.1.3). Catalysed by aldehyde dehydrogenase (NAD+): 105428442, Aldh (105429237); aldehyde dehydrogenase family 7 member A1: Aldh7A1 (105422187).
- Carnosine => L-Histidine. Carnosine + H2O <=> beta-Alanine + L-Histidine (R01166, EC 3.4.13.18). Catalysed by cytosolic nonspecific dipeptidase: Cndp2 (105423960).
- L-Histidine => Histamine. L-Histidine <=> Histamine + CO2 (R01167, EC 4.1.1.22). Catalysed by histidine decarboxylase: Hdc (105425786).
- Carnosine => beta-Alanyl-N(pi)-methyl-L-histidine. S-Adenosyl-L-methionine + Carnosine <=> S-Adenosyl-L-homocysteine + beta-Alanyl-N(pi)-methyl-L-histidine (R02144, EC 2.1.1.22). Catalysed by carnosine N-methyltransferase: 105426372.
